Novobiocin biosynthesis - Neisseria mucosa FDAARGOS_260
KEGG pathway nsi00401
Organism: Neisseria mucosa FDAARGOS_260 (Prokaryotes > Bacteria > Betaproteobacteria > Neisseria)
Genes are placed on KEGG's reference pathway by orthology. The organism may not use every step.
Class: Metabolism > Biosynthesis of other secondary metabolites

Reactions
  L-Tyrosine <=> 3-(4-Hydroxyphenyl)pyruvate. L-Tyrosine + 2-Oxoglutarate <=> 3-(4-Hydroxyphenyl)pyruvate + L-Glutamate (R00734, EC 2.6.1.1, 2.6.1.57, 2.6.1.9). Catalysed by aspartate aminotransferase: A6J88_01530; histidinol-phosphate aminotransferase: A6J88_01010; aromatic-amino-acid transaminase: A6J88_06310.
  Prephenate => 3-(4-Hydroxyphenyl)pyruvate. Prephenate + NAD+ <=> 3-(4-Hydroxyphenyl)pyruvate + CO2 + NADH + H+ (R01728, EC 1.3.1.12). Catalysed by prephenate dehydrogenase: A6J88_05965.
